EMBL GEMs Sphingomonas melonis TY: Membrane bioenergetics
Organism: Sphingomonas melonis TY
3 reactions and 1 gene.
The model file names no subsystems; reactions are grouped by the subsystem or pathway that their identifiers have in BiGG, VMH, KEGG or MetaCyc, so a group may be only a fragment of its pathway.

- FMN + H+ + NADPH => NADP+ + Flavin mononucleotide reduced in the cytosol. FMN reductase  NADPH dependent, no gene assigned.
- H+ + NADH + Menaquinone 7 => NAD+ + Menaquinol 7 in the cytosol. NADH dehydrogenase  Menaquinone 7  no proton, encoded by WP_062126557.1.
- 2 H+ [cytosol] + Nitrate [cytosol] + Menaquinol 7 [cytosol] => H2O [cytosol] + Nitrite [cytosol] + 2 H+ [extracellular space] + Menaquinone 7 [cytosol]. Nitrate reductase, no gene assigned.